MapMan bin: Carbohydrate metabolism > galactose metabolism
Species: Hordeum vulgare
Database: MapMan bin assignment (PLAZA 5.0)
Identifier: 3.7
Parent bin: Carbohydrate metabolism
Child terms with annotated genes: Carbohydrate metabolism > galactose metabolism > D-galactokinase (1)

Carbohydrate metabolism > galactose metabolism > D-galactokinase (1):
- Horvu_MOREX_5H01G696400
